# Spliceosome - Apodemus sylvaticus (European woodmouse) (part 2 of 2)
KEGG pathway asyl03040
Organism: Apodemus sylvaticus (European woodmouse) (Eukaryotes > Animals > Mammals > Rodents)
Projected from a reference pathway through KEGG orthologs, so not all of it need apply to this organism.

Genes:
  127675853: U6 spliceosomal RNA [K14280]
  127675854: U6 spliceosomal RNA [K14280]
  127675856: U6 spliceosomal RNA [K14280]
  127675857: U6 spliceosomal RNA [K14280]
  127675858: U6 spliceosomal RNA [K14280]
  127675860: U6 spliceosomal RNA [K14280]
  127675861: U6 spliceosomal RNA [K14280]
  127675862: U6 spliceosomal RNA [K14280]
  127675863: U6 spliceosomal RNA [K14280]
  127675864: U6 spliceosomal RNA [K14280]
  127675865: U6 spliceosomal RNA [K14280]
  127675866: U6 spliceosomal RNA [K14280]
  127675867: U6 spliceosomal RNA [K14280]
  127675868: U6 spliceosomal RNA [K14280]
  127675870: U6 spliceosomal RNA [K14280]
  127675871: U6 spliceosomal RNA [K14280]
  127675872: U6 spliceosomal RNA [K14280]
  127675873: U6 spliceosomal RNA [K14280]
  127675875: U6 spliceosomal RNA [K14280]
  127675876: U6 spliceosomal RNA [K14280]
  127675878: U6 spliceosomal RNA [K14280]
  127675880: U6 spliceosomal RNA [K14280]
  127675991: U6 spliceosomal RNA [K14280]
  127675992: U6 spliceosomal RNA [K14280]
  127675993: U6 spliceosomal RNA [K14280]
  127675994: U6 spliceosomal RNA [K14280]
  127675995: U6 spliceosomal RNA [K14280]
  127675996: U6 spliceosomal RNA [K14280]
  127675997: U6 spliceosomal RNA [K14280]
  127675998: U6 spliceosomal RNA [K14280]
  127675999: U6 spliceosomal RNA [K14280]
  127676000: U6 spliceosomal RNA [K14280]
  127676001: U6 spliceosomal RNA [K14280]
  127676002: U6 spliceosomal RNA [K14280]
  127676004: U6 spliceosomal RNA [K14280]
  127676089: U6 spliceosomal RNA [K14280]
  127676094: U6 spliceosomal RNA [K14280]
  127676095: U6 spliceosomal RNA [K14280]
  127676096: U6 spliceosomal RNA [K14280]
  127676097: U6 spliceosomal RNA [K14280]
  127676112: U6 spliceosomal RNA [K14280]
  127676152: U6 spliceosomal RNA [K14280]
  127676153: U6 spliceosomal RNA [K14280]
  127676156: U6 spliceosomal RNA [K14280]
  127676157: U6 spliceosomal RNA [K14280]
  127676158: U6 spliceosomal RNA [K14280]
  127676164: U6 spliceosomal RNA [K14280]
  127676165: U6 spliceosomal RNA [K14280]
  127676166: U6 spliceosomal RNA [K14280]
  127676358: U6 spliceosomal RNA [K14280]
  127676370: U6 spliceosomal RNA [K14280]
  127676383: U6 spliceosomal RNA [K14280]
  127676394: U6 spliceosomal RNA [K14280]
  127676406: U6 spliceosomal RNA [K14280]
  127676417: U6 spliceosomal RNA [K14280]
  127676428: U6 spliceosomal RNA [K14280]
  127676439: U6 spliceosomal RNA [K14280]
  127676450: U6 spliceosomal RNA [K14280]
  127676462: U6 spliceosomal RNA [K14280]
  127676473: U6 spliceosomal RNA [K14280]
  127676484: U6 spliceosomal RNA [K14280]
  127676496: U6 spliceosomal RNA [K14280]
  127676508: U6 spliceosomal RNA [K14280]
  127676521: U6 spliceosomal RNA [K14280]
  127676532: U6 spliceosomal RNA [K14280]
  127676545: U6 spliceosomal RNA [K14280]
  127676556: U6 spliceosomal RNA [K14280]
  127676567: U6 spliceosomal RNA [K14280]
  127676578: U6 spliceosomal RNA [K14280]
  127676589: U6 spliceosomal RNA [K14280]
  127676599: U6 spliceosomal RNA [K14280]
  127676608: U6 spliceosomal RNA [K14280]
  127676609: U6 spliceosomal RNA [K14280]
  127676610: U6 spliceosomal RNA [K14280]
  127676611: U6 spliceosomal RNA [K14280]
  127676612: U6 spliceosomal RNA [K14280]
  127676613: U6 spliceosomal RNA [K14280]
  127676614: U6 spliceosomal RNA [K14280]
  127676615: U6 spliceosomal RNA [K14280]
  127676616: U6 spliceosomal RNA [K14280]
  127676617: U6 spliceosomal RNA [K14280]
  127676618: U6 spliceosomal RNA [K14280]
  127676619: U6 spliceosomal RNA [K14280]
  127676622: U6 spliceosomal RNA [K14280]
  127676623: U6 spliceosomal RNA [K14280]
  127676624: U6 spliceosomal RNA [K14280]
  127676626: U6 spliceosomal RNA [K14280]
  127676627: U6 spliceosomal RNA [K14280]
  127676628: U6 spliceosomal RNA [K14280]
  127676630: U6 spliceosomal RNA [K14280]
  127676631: U6 spliceosomal RNA [K14280]
  127676635: U6 spliceosomal RNA [K14280]
  127676636: U6 spliceosomal RNA [K14280]
  127676637: U6 spliceosomal RNA [K14280]
  127676639: U6 spliceosomal RNA [K14280]
  127676642: U6 spliceosomal RNA [K14280]
  127676645: U6 spliceosomal RNA [K14280]
  127676648: U6 spliceosomal RNA [K14280]
  127676650: U6 spliceosomal RNA [K14280]
  127676901: U6 spliceosomal RNA [K14280]
  127676913: U6 spliceosomal RNA [K14280]
  127676925: U6 spliceosomal RNA [K14280]
  127676936: U6 spliceosomal RNA [K14280]
  127676947: U6 spliceosomal RNA [K14280]
  127676958: U6 spliceosomal RNA [K14280]
  127676970: U6 spliceosomal RNA [K14280]
  127676981: U6 spliceosomal RNA [K14280]
  127676992: U6 spliceosomal RNA [K14280]
  127677003: U6 spliceosomal RNA [K14280]
  127677015: U6 spliceosomal RNA [K14280]
  127677027: U6 spliceosomal RNA [K14280]
  127677038: U6 spliceosomal RNA [K14280]
  127677049: U6 spliceosomal RNA [K14280]
  127677060: U6 spliceosomal RNA [K14280]
  127677071: U6 spliceosomal RNA [K14280]
  127677083: U6 spliceosomal RNA [K14280]
  127677094: U6 spliceosomal RNA [K14280]
  127679446: U6 spliceosomal RNA [K14280]
  127679447: U6 spliceosomal RNA [K14280]
  127679448: U6 spliceosomal RNA [K14280]
  127679449: U6 spliceosomal RNA [K14280]
  127679450: U6 spliceosomal RNA [K14280]
  127679451: U6 spliceosomal RNA [K14280]
  127679452: U6 spliceosomal RNA [K14280]
  127679453: U6 spliceosomal RNA [K14280]
  127679454: U6 spliceosomal RNA [K14280]
  127679455: U6 spliceosomal RNA [K14280]
  127679456: U6 spliceosomal RNA [K14280]
  127679457: U6 spliceosomal RNA [K14280]
  127679458: U6 spliceosomal RNA [K14280]
  127679461: U6 spliceosomal RNA [K14280]
  127679462: U6 spliceosomal RNA [K14280]
  127679463: U6 spliceosomal RNA [K14280]
  127679464: U6 spliceosomal RNA [K14280]
  127679465: U6 spliceosomal RNA [K14280]
  127679466: U6 spliceosomal RNA [K14280]
  127679467: U6 spliceosomal RNA [K14280]
  127679468: U6 spliceosomal RNA [K14280]
  127679469: U6 spliceosomal RNA [K14280]
  127679470: U6 spliceosomal RNA [K14280]
  127679471: U6 spliceosomal RNA [K14280]
  127679472: U6 spliceosomal RNA [K14280]
  127679473: U6 spliceosomal RNA [K14280]
  127679474: U6 spliceosomal RNA [K14280]
  127679476: U6 spliceosomal RNA [K14280]
  127679478: U6 spliceosomal RNA [K14280]
  127679479: U6 spliceosomal RNA [K14280]
  127679480: U6 spliceosomal RNA [K14280]
  127679481: U6 spliceosomal RNA [K14280]
  127679482: U6 spliceosomal RNA [K14280]
  127679483: U6 spliceosomal RNA [K14280]
  127679484: U6 spliceosomal RNA [K14280]
  127679487: U6 spliceosomal RNA [K14280]
  127679488: U6 spliceosomal RNA [K14280]
  127679490: U6 spliceosomal RNA [K14280]
  127679492: U6 spliceosomal RNA [K14280]
  127679493: U6 spliceosomal RNA [K14280]
  127679495: U6 spliceosomal RNA [K14280]
  127679640: U6 spliceosomal RNA [K14280]
  127679641: U6 spliceosomal RNA [K14280]
  127679642: U6 spliceosomal RNA [K14280]
  127679643: U6 spliceosomal RNA [K14280]
  127679644: U6 spliceosomal RNA [K14280]
  127679645: U6 spliceosomal RNA [K14280]
  127679646: U6 spliceosomal RNA [K14280]
  127679647: U6 spliceosomal RNA [K14280]
  127679648: U6 spliceosomal RNA [K14280]
  127679649: U6 spliceosomal RNA [K14280]
  127679650: U6 spliceosomal RNA [K14280]
  127679651: U6 spliceosomal RNA [K14280]
  127679653: U6 spliceosomal RNA [K14280]
  127679654: U6 spliceosomal RNA [K14280]
  127681816: U6 spliceosomal RNA [K14280]
  127681817: U6 spliceosomal RNA [K14280]
  127681818: U6 spliceosomal RNA [K14280]
  127681819: U6 spliceosomal RNA [K14280]
  127681820: U6 spliceosomal RNA [K14280]
  127681823: U6 spliceosomal RNA [K14280]
  127681824: U6 spliceosomal RNA [K14280]
  127681825: U6 spliceosomal RNA [K14280]
  127681826: U6 spliceosomal RNA [K14280]
  127681827: U6 spliceosomal RNA [K14280]
  127681828: U6 spliceosomal RNA [K14280]
  127681830: U6 spliceosomal RNA [K14280]
  127681831: U6 spliceosomal RNA [K14280]
  127681832: U6 spliceosomal RNA [K14280]
  127681834: U6 spliceosomal RNA [K14280]
  127681835: U6 spliceosomal RNA [K14280]
  127681838: U6 spliceosomal RNA [K14280]
  127681839: U6 spliceosomal RNA [K14280]
  127681840: U6 spliceosomal RNA [K14280]
  127681841: U6 spliceosomal RNA [K14280]
  127681842: U6 spliceosomal RNA [K14280]
  127681843: U6 spliceosomal RNA [K14280]
  127681846: U6 spliceosomal RNA [K14280]
  127681847: U6 spliceosomal RNA [K14280]
  127681849: U6 spliceosomal RNA [K14280]
  127681850: U6 spliceosomal RNA [K14280]
  127681851: U6 spliceosomal RNA [K14280]
  127681852: U6 spliceosomal RNA [K14280]
  127681854: U6 spliceosomal RNA [K14280]
  127681855: U6 spliceosomal RNA [K14280]
  127681856: U6 spliceosomal RNA [K14280]
  127681858: U6 spliceosomal RNA [K14280]
  127681862: U6 spliceosomal RNA [K14280]
  127681863: U6 spliceosomal RNA [K14280]
  127681865: U6 spliceosomal RNA [K14280]
  127682015: U6 spliceosomal RNA [K14280]
  127682016: U6 spliceosomal RNA [K14280]
  127682017: U6 spliceosomal RNA [K14280]
  127682018: U6 spliceosomal RNA [K14280]
  127682019: U6 spliceosomal RNA [K14280]
  127682020: U6 spliceosomal RNA [K14280]
  127682021: U6 spliceosomal RNA [K14280]
  127682022: U6 spliceosomal RNA [K14280]
  127682024: U6 spliceosomal RNA [K14280]
  127682025: U6 spliceosomal RNA [K14280]
  127682026: U6 spliceosomal RNA [K14280]
  127682027: U6 spliceosomal RNA [K14280]
  127682028: U6 spliceosomal RNA [K14280]
  127682029: U6 spliceosomal RNA [K14280]
  127682030: U6 spliceosomal RNA [K14280]
  127682031: U6 spliceosomal RNA [K14280]
  127682032: U6 spliceosomal RNA [K14280]
  127682033: U6 spliceosomal RNA [K14280]
  127682034: U6 spliceosomal RNA [K14280]
  127682036: U6 spliceosomal RNA [K14280]
  127682037: U6 spliceosomal RNA [K14280]
  127682038: U6 spliceosomal RNA [K14280]
  127682040: U6 spliceosomal RNA [K14280]
  127682041: U6 spliceosomal RNA [K14280]
  127683777: U6 spliceosomal RNA [K14280]
  127683778: U6 spliceosomal RNA [K14280]
  127683779: U6 spliceosomal RNA [K14280]
  127683781: U6 spliceosomal RNA [K14280]
  127683782: U6 spliceosomal RNA [K14280]
  127683784: U6 spliceosomal RNA [K14280]
  127683785: U6 spliceosomal RNA [K14280]
  127683786: U6 spliceosomal RNA [K14280]
  127683787: U6 spliceosomal RNA [K14280]
  127683788: U6 spliceosomal RNA [K14280]
  127683789: U6 spliceosomal RNA [K14280]
  127683790: U6 spliceosomal RNA [K14280]
  127683791: U6 spliceosomal RNA [K14280]
  127683792: U6 spliceosomal RNA [K14280]
  127683793: U6 spliceosomal RNA [K14280]
  127683795: U6 spliceosomal RNA [K14280]
  127683797: U6 spliceosomal RNA [K14280]
  127683798: U6 spliceosomal RNA [K14280]
  127683799: U6 spliceosomal RNA [K14280]
  127683800: U6 spliceosomal RNA [K14280]
  127683801: U6 spliceosomal RNA [K14280]
  127683802: U6 spliceosomal RNA [K14280]
  127683803: U6 spliceosomal RNA [K14280]
  127683804: U6 spliceosomal RNA [K14280]
  127683805: U6 spliceosomal RNA [K14280]
  127683807: U6 spliceosomal RNA [K14280]
  127683808: U6 spliceosomal RNA [K14280]
  127683809: U6 spliceosomal RNA [K14280]
  127683810: U6 spliceosomal RNA [K14280]
  127683811: U6 spliceosomal RNA [K14280]
  127683814: U6 spliceosomal RNA [K14280]
  127683815: U6 spliceosomal RNA [K14280]
  127683816: U6 spliceosomal RNA [K14280]
  127683817: U6 spliceosomal RNA [K14280]
  127683818: U6 spliceosomal RNA [K14280]
  127683820: U6 spliceosomal RNA [K14280]
  127683821: U6 spliceosomal RNA [K14280]
  127683822: U6 spliceosomal RNA [K14280]
  127683823: U6 spliceosomal RNA [K14280]
  127683824: U6 spliceosomal RNA [K14280]
  127683825: U6 spliceosomal RNA [K14280]
  127683826: U6 spliceosomal RNA [K14280]
  127683827: U6 spliceosomal RNA [K14280]
  127683831: U6 spliceosomal RNA [K14280]
  127683832: U6 spliceosomal RNA [K14280]
  127683833: U6 spliceosomal RNA [K14280]
  127683834: U6 spliceosomal RNA [K14280]
  127683835: U6 spliceosomal RNA [K14280]
  127683836: U6 spliceosomal RNA [K14280]
  127683838: U6 spliceosomal RNA [K14280]
  127683840: U6 spliceosomal RNA [K14280]
  127683843: U6 spliceosomal RNA [K14280]
  127683844: U6 spliceosomal RNA [K14280]
  127683849: U6 spliceosomal RNA [K14280]
  127683852: U6 spliceosomal RNA [K14280]
  127683998: U6 spliceosomal RNA [K14280]
  127683999: U6 spliceosomal RNA [K14280]
  127686475: U6 spliceosomal RNA [K14280]
  127686476: U6 spliceosomal RNA [K14280]
  127686477: U6 spliceosomal RNA [K14280]
  127686478: U6 spliceosomal RNA [K14280]
  127686479: U6 spliceosomal RNA [K14280]
  127686480: U6 spliceosomal RNA [K14280]
  127686481: U6 spliceosomal RNA [K14280]
  127686485: U6 spliceosomal RNA [K14280]
  127686486: U6 spliceosomal RNA [K14280]
  127686488: U6 spliceosomal RNA [K14280]
  127686489: U6 spliceosomal RNA [K14280]
  127686490: U6 spliceosomal RNA [K14280]
  127686491: U6 spliceosomal RNA [K14280]
  127686492: U6 spliceosomal RNA [K14280]
  127686493: U6 spliceosomal RNA [K14280]
  127686494: U6 spliceosomal RNA [K14280]
  127686499: U6 spliceosomal RNA [K14280]
  127686500: U6 spliceosomal RNA [K14280]
  127686622: U6 spliceosomal RNA [K14280]
  127686623: U6 spliceosomal RNA [K14280]
  127686624: U6 spliceosomal RNA [K14280]
  127686626: U6 spliceosomal RNA [K14280]
  127686628: U6 spliceosomal RNA [K14280]
  127686629: U6 spliceosomal RNA [K14280]
  127686630: U6 spliceosomal RNA [K14280]
  127686631: U6 spliceosomal RNA [K14280]
  127686632: U6 spliceosomal RNA [K14280]
  127686633: U6 spliceosomal RNA [K14280]
  127686634: U6 spliceosomal RNA [K14280]
  127686635: U6 spliceosomal RNA [K14280]
  127686636: U6 spliceosomal RNA [K14280]
  127686638: U6 spliceosomal RNA [K14280]
  127686639: U6 spliceosomal RNA [K14280]
  127686640: U6 spliceosomal RNA [K14280]
  127686641: U6 spliceosomal RNA [K14280]
  127686642: U6 spliceosomal RNA [K14280]
  127688066: U6 spliceosomal RNA [K14280]
  127688067: U6 spliceosomal RNA [K14280]
  127688068: U6 spliceosomal RNA [K14280]
  127688069: U6 spliceosomal RNA [K14280]
  127688070: U6 spliceosomal RNA [K14280]
  127688072: U6 spliceosomal RNA [K14280]
  127688073: U6 spliceosomal RNA [K14280]
  127688074: U6 spliceosomal RNA [K14280]
  127688076: U6 spliceosomal RNA [K14280]
  127688077: U6 spliceosomal RNA [K14280]
  127688078: U6 spliceosomal RNA [K14280]
  127688080: U6 spliceosomal RNA [K14280]
  127688081: U6 spliceosomal RNA [K14280]
  127688082: U6 spliceosomal RNA [K14280]
  127688084: U6 spliceosomal RNA [K14280]
  127688085: U6 spliceosomal RNA [K14280]
  127688087: U6 spliceosomal RNA [K14280]
  127688088: U6 spliceosomal RNA [K14280]
  127688089: U6 spliceosomal RNA [K14280]
  127688091: U6 spliceosomal RNA [K14280]
  127688097: U6 spliceosomal RNA [K14280]
  127688099: U6 spliceosomal RNA [K14280]
  127688101: U6 spliceosomal RNA [K14280]
  127688103: U6 spliceosomal RNA [K14280]
  127688104: U6 spliceosomal RNA [K14280]
  127688279: U6 spliceosomal RNA [K14280]
  127688280: U6 spliceosomal RNA [K14280]
  127688281: U6 spliceosomal RNA [K14280]
  127688282: U6 spliceosomal RNA [K14280]
  127688283: U6 spliceosomal RNA [K14280]
  127688284: U6 spliceosomal RNA [K14280]
  127688285: U6 spliceosomal RNA [K14280]
  127688286: U6 spliceosomal RNA [K14280]
  127688287: U6 spliceosomal RNA [K14280]
  127688288: U6 spliceosomal RNA [K14280]
  127688289: U6 spliceosomal RNA [K14280]
  127688290: U6 spliceosomal RNA [K14280]
  127688291: U6 spliceosomal RNA [K14280]
  127688293: U6 spliceosomal RNA [K14280]
  127688294: U6 spliceosomal RNA [K14280]
  127688295: U6 spliceosomal RNA [K14280]
  127688296: U6 spliceosomal RNA [K14280]
  127688297: U6 spliceosomal RNA [K14280]
  127690235: U6 spliceosomal RNA [K14280]
  127690236: U6 spliceosomal RNA [K14280]
  127690237: U6 spliceosomal RNA [K14280]
  127690238: U6 spliceosomal RNA [K14280]
  127690239: U6 spliceosomal RNA [K14280]
  127690240: U6 spliceosomal RNA [K14280]
  127690241: U6 spliceosomal RNA [K14280]
  127690242: U6 spliceosomal RNA [K14280]
  127690244: U6 spliceosomal RNA [K14280]
  127690245: U6 spliceosomal RNA [K14280]
  127690246: U6 spliceosomal RNA [K14280]
  127690248: U6 spliceosomal RNA [K14280]
  127690249: U6 spliceosomal RNA [K14280]
  127690250: U6 spliceosomal RNA [K14280]
  127690251: U6 spliceosomal RNA [K14280]
  127690253: U6 spliceosomal RNA [K14280]
  127690256: U6 spliceosomal RNA [K14280]
  127690257: U6 spliceosomal RNA [K14280]
  127690258: U6 spliceosomal RNA [K14280]
  127690259: U6 spliceosomal RNA [K14280]
  127690263: U6 spliceosomal RNA [K14280]
  127690264: U6 spliceosomal RNA [K14280]
  127690265: U6 spliceosomal RNA [K14280]
  127690267: U6 spliceosomal RNA [K14280]
  127690269: U6 spliceosomal RNA [K14280]
  127690270: U6 spliceosomal RNA [K14280]
  127690442: U6 spliceosomal RNA [K14280]
  127690443: U6 spliceosomal RNA [K14280]
  127690444: U6 spliceosomal RNA [K14280]
  127690445: U6 spliceosomal RNA [K14280]
  127690446: U6 spliceosomal RNA [K14280]
  127690447: U6 spliceosomal RNA [K14280]
  127690448: U6 spliceosomal RNA [K14280]
  127690449: U6 spliceosomal RNA [K14280]
  127690451: U6 spliceosomal RNA [K14280]
  127690452: U6 spliceosomal RNA [K14280]
  127690453: U6 spliceosomal RNA [K14280]
  127690454: U6 spliceosomal RNA [K14280]
  127690455: U6 spliceosomal RNA [K14280]
  127690456: U6 spliceosomal RNA [K14280]
  127690457: U6 spliceosomal RNA [K14280]
  127690458: U6 spliceosomal RNA [K14280]
  127690459: U6 spliceosomal RNA [K14280]
  127690460: U6 spliceosomal RNA [K14280]
  127690461: U6 spliceosomal RNA [K14280]
  127690462: U6 spliceosomal RNA [K14280]
  127691712: U6 spliceosomal RNA [K14280]
  127691715: U6 spliceosomal RNA [K14280]
  127691717: U6 spliceosomal RNA [K14280]
  127691718: U6 spliceosomal RNA [K14280]
  127691800: U6 spliceosomal RNA [K14280]
  127691801: U6 spliceosomal RNA [K14280]
  127691803: U6 spliceosomal RNA [K14280]
  127691804: U6 spliceosomal RNA [K14280]
  127691805: U6 spliceosomal RNA [K14280]
  127691806: U6 spliceosomal RNA [K14280]
  127691807: U6 spliceosomal RNA [K14280]
  127691808: U6 spliceosomal RNA [K14280]
  127691809: U6 spliceosomal RNA [K14280]
  127691810: U6 spliceosomal RNA [K14280]
  127691811: U6 spliceosomal RNA [K14280]
  127691812: U6 spliceosomal RNA [K14280]
  127691813: U6 spliceosomal RNA [K14280]
  127691814: U6 spliceosomal RNA [K14280]
  127691815: U6 spliceosomal RNA [K14280]
  127691816: U6 spliceosomal RNA [K14280]
  127691817: U6 spliceosomal RNA [K14280]
  127691819: U6 spliceosomal RNA [K14280]
  127691821: U6 spliceosomal RNA [K14280]
  127691822: U6 spliceosomal RNA [K14280]
  127691823: U6 spliceosomal RNA [K14280]
  127691826: U6 spliceosomal RNA [K14280]
  127691827: U6 spliceosomal RNA [K14280]
  127691828: U6 spliceosomal RNA [K14280]
  127691829: U6 spliceosomal RNA [K14280]
  127691830: U6 spliceosomal RNA [K14280]
  127691832: U6 spliceosomal RNA [K14280]
  127691833: U6 spliceosomal RNA [K14280]
  127691835: U6 spliceosomal RNA [K14280]
  127691836: U6 spliceosomal RNA [K14280]
  127693093: U6 spliceosomal RNA [K14280]
  127693094: U6 spliceosomal RNA [K14280]
  127693095: U6 spliceosomal RNA [K14280]
  127693096: U6 spliceosomal RNA [K14280]
  127693097: U6 spliceosomal RNA [K14280]
  127693098: U6 spliceosomal RNA [K14280]
  127693099: U6 spliceosomal RNA [K14280]
  127693102: U6 spliceosomal RNA [K14280]
  127693103: U6 spliceosomal RNA [K14280]
  127693106: U6 spliceosomal RNA [K14280]
  127693107: U6 spliceosomal RNA [K14280]
  127693108: U6 spliceosomal RNA [K14280]
  127693109: U6 spliceosomal RNA [K14280]
  127693186: U6 spliceosomal RNA [K14280]
  127693187: U6 spliceosomal RNA [K14280]
  127693188: U6 spliceosomal RNA [K14280]
  127693189: U6 spliceosomal RNA [K14280]
  127693190: U6 spliceosomal RNA [K14280]
  127693191: U6 spliceosomal RNA [K14280]
  127693192: U6 spliceosomal RNA [K14280]
  127693193: U6 spliceosomal RNA [K14280]
  127693194: U6 spliceosomal RNA [K14280]
  127693195: U6 spliceosomal RNA [K14280]
  127693196: U6 spliceosomal RNA [K14280]
  127693197: U6 spliceosomal RNA [K14280]
  127693198: U6 spliceosomal RNA [K14280]
  127693199: U6 spliceosomal RNA [K14280]
  127693200: U6 spliceosomal RNA [K14280]
  127693201: U6 spliceosomal RNA [K14280]
  127693202: U6 spliceosomal RNA [K14280]
  127693203: U6 spliceosomal RNA [K14280]
  127693204: U6 spliceosomal RNA [K14280]
  127693206: U6 spliceosomal RNA [K14280]
  127693207: U6 spliceosomal RNA [K14280]
  127693208: U6 spliceosomal RNA [K14280]
  127693210: U6 spliceosomal RNA [K14280]
  127693211: U6 spliceosomal RNA [K14280]
  127693212: U6 spliceosomal RNA [K14280]
  127695623: U6 spliceosomal RNA [K14280]
  127695624: U6 spliceosomal RNA [K14280]
  127695625: U6 spliceosomal RNA [K14280]
  127695626: U6 spliceosomal RNA [K14280]
  127695627: U6 spliceosomal RNA [K14280]
  127695631: U6 spliceosomal RNA [K14280]
  127695632: U6 spliceosomal RNA [K14280]
  127695633: U6 spliceosomal RNA [K14280]
  127695634: U6 spliceosomal RNA [K14280]
  127695635: U6 spliceosomal RNA [K14280]
  127695636: U6 spliceosomal RNA [K14280]
  127695637: U6 spliceosomal RNA [K14280]
  127695639: U6 spliceosomal RNA [K14280]
  127695641: U6 spliceosomal RNA [K14280]
  127695642: U6 spliceosomal RNA [K14280]
  127695644: U6 spliceosomal RNA [K14280]
  127695649: U6 spliceosomal RNA [K14280]
  127695762: U6 spliceosomal RNA [K14280]
  127695763: U6 spliceosomal RNA [K14280]
  127695764: U6 spliceosomal RNA [K14280]
  127695765: U6 spliceosomal RNA [K14280]
  127695766: U6 spliceosomal RNA [K14280]
  127695767: U6 spliceosomal RNA [K14280]
  127695768: U6 spliceosomal RNA [K14280]
  127695769: U6 spliceosomal RNA [K14280]
  127695771: U6 spliceosomal RNA [K14280]
  127695772: U6 spliceosomal RNA [K14280]
  127695773: U6 spliceosomal RNA [K14280]
  127695774: U6 spliceosomal RNA [K14280]
  127695775: U6 spliceosomal RNA [K14280]
  127696855: U6 spliceosomal RNA [K14280]
  127696856: U6 spliceosomal RNA [K14280]
  127696859: U6 spliceosomal RNA [K14280]
  127696861: U6 spliceosomal RNA [K14280]
  127696863: U6 spliceosomal RNA [K14280]
  127696864: U6 spliceosomal RNA [K14280]
  127696865: U6 spliceosomal RNA [K14280]
  127696959: U6 spliceosomal RNA [K14280]
  127696961: U6 spliceosomal RNA [K14280]
  127696962: U6 spliceosomal RNA [K14280]
  127696963: U6 spliceosomal RNA [K14280]
  127696964: U6 spliceosomal RNA [K14280]
  127696966: U6 spliceosomal RNA [K14280]
  127696967: U6 spliceosomal RNA [K14280]
  127696968: U6 spliceosomal RNA [K14280]
  127696969: U6 spliceosomal RNA [K14280]
  127696970: U6 spliceosomal RNA [K14280]
  127696971: U6 spliceosomal RNA [K14280]
  127696972: U6 spliceosomal RNA [K14280]
  127696973: U6 spliceosomal RNA [K14280]
  127696974: U6 spliceosomal RNA [K14280]
  127696975: U6 spliceosomal RNA [K14280]
  127696978: U6 spliceosomal RNA [K14280]
  127696979: U6 spliceosomal RNA [K14280]
  127697930: U6 spliceosomal RNA [K14280]
  127698004: U6 spliceosomal RNA [K14280]
  127698005: U6 spliceosomal RNA [K14280]
  127698006: U6 spliceosomal RNA [K14280]
  127698007: U6 spliceosomal RNA [K14280]
  127698008: U6 spliceosomal RNA [K14280]
  127698009: U6 spliceosomal RNA [K14280]
  127698010: U6 spliceosomal RNA [K14280]
  127698012: U6 spliceosomal RNA [K14280]
  127698013: U6 spliceosomal RNA [K14280]
  127698014: U6 spliceosomal RNA [K14280]
  127698015: U6 spliceosomal RNA [K14280]
  127698016: U6 spliceosomal RNA [K14280]
  127698017: U6 spliceosomal RNA [K14280]
  127698018: U6 spliceosomal RNA [K14280]
  127698019: U6 spliceosomal RNA [K14280]
  127698021: U6 spliceosomal RNA [K14280]
  127698023: U6 spliceosomal RNA [K14280]
  127698024: U6 spliceosomal RNA [K14280]
  127698025: U6 spliceosomal RNA [K14280]
  127698026: U6 spliceosomal RNA [K14280]
  127698027: U6 spliceosomal RNA [K14280]
  127698028: U6 spliceosomal RNA [K14280]
  127698029: U6 spliceosomal RNA [K14280]
  127698030: U6 spliceosomal RNA [K14280]
  127698031: U6 spliceosomal RNA [K14280]
  127698033: U6 spliceosomal RNA [K14280]
  127698036: U6 spliceosomal RNA [K14280]
  127698037: U6 spliceosomal RNA [K14280]
  Casc3 (127693776): protein CASC3 [K14323]
  Srsf9 (127673046): serine/arginine-rich splicing factor 9 [K21123]
  Cwc25 (127695601): pre-mRNA-splicing factor CWC25 [K28450]
  Yju2 (127693056): splicing factor YJU2 [K28527]
